Organism: Camelina sativa

Inferred computationally, by protein orthology, from the curated rice pathway; names of forms and residue numbers follow that pathway's proteins.

Steps in order:

Reaction 1: geranylgeranyl diphosphate->syn-copalyl diphosphate
Reaction: geranylgeranyl diphosphate → syn-copalyl diphosphate
Location: plastid stroma
Catalysed by: Homologues of ent-kaurene synthase (LOC_OS04G09900.1)
Where:
  geranylgeranyl diphosphate = 2-trans,6-trans,10-trans-geranylgeranyl diphosphate
  syn-copalyl diphosphate = 5alpha,9beta,10alpha-labda-8(20),13-dien-15-yl diphosphate
  Homologues of ent-kaurene synthase (LOC_OS04G09900.1) = any of LOC104707805, Csa13g053900, LOC104714573
Followed by: step 2

Reaction 2: syn-copalyl diphosphate->9beta-pimara-7,15-diene
Reaction: syn-copalyl diphosphate → 9beta-pimara-7,15-diene
Location: plastid stroma
Catalysed by: Homologues of ent-kaurene synthase (LOC_OS04G10060.1)
Where:
  Homologues of ent-kaurene synthase (LOC_OS04G10060.1) = any of Csa16g049070, Csa16g050270, LOC104714240

Genes (6): Csa13g053900, Csa16g049070, Csa16g050270, LOC104707805, LOC104714240, LOC104714573

These steps make up the pathway: Momilactone biosynthesis
Plant Reactome R-CST-1119308; GO: diterpene phytoalexin biosynthetic process (GO:0051502)

Parent pathway: Secondary metabolism